Pathway: Thiamine metabolism - Mycoplasmopsis bovirhinis
KEGG pathway mboh00730
Organism: Mycoplasmopsis bovirhinis (Prokaryotes > Bacteria > Mycoplasmatota > Mycoplasmopsis)
Derived from the reference map by orthology, which does not show that the pathway is active here.
Only part of this genome's gene assignments is listed here.
Class: Metabolism > Metabolism of cofactors and vitamins

Reactions
  Adenylyl-[sulfur-carrier protein] => Thiocarboxy-[sulfur-carrier protein]. [Enzyme]-S-sulfanylcysteine + Adenylyl-[sulfur-carrier protein] + Reduced acceptor <=> AMP + Thiocarboxy-[sulfur-carrier protein] + [Enzyme]-cysteine + Acceptor (R07461, EC 2.8.1.4). Catalysed by tRNA uracil 4-sulfurtransferase: CO229_02815.
  Thiamin monophosphate => Thiamine. Thiamin monophosphate + H2O <=> Thiamine + Orthophosphate (R02135, EC 3.1.3.100). Catalysed by ribosome biogenesis GTPase / thiamine phosphate phosphatase: rsgA (CO229_03105).
  Thiamin diphosphate => Thiamin monophosphate. Thiamin diphosphate + H2O <=> Thiamin monophosphate + Orthophosphate (R00615, EC 3.6.1.-). Catalysed by ribosome biogenesis GTPase / thiamine phosphate phosphatase: rsgA.
